Guanine degradation in Sphingomonas crocodyli

Class: Purine metabolism. Proteins placed by automatic annotation (unreviewed entries).

Sub-pathway: xanthine from guanine
Step 1 of 1: guanine deaminase (EC 3.5.4.3). Genes: guaD (EOD43_22935, A0A437LV12)
  guanine + H2O + H(+) = xanthine + NH4(+) [RHEA:14665]
